AGORA2 Enterococcus saccharolyticus 30 1: N-glycan degradation
Organism: Enterococcus saccharolyticus 30 1
6 reactions and 28 genes.

1. alpha-L-fucoside fucohydrolase
   alpha-L-Fucoside + Water ⇌ L-fucose + alcohol  (cytosol)
   Genes: WP_005470178.1 or WP_005470179.1 or WP_005472659.1

2. CMP-N-acetylneuraminate:alpha-N-acetylneuraminyl-2,3-beta-D-galactoside alpha-2,8-N-acetylneuraminyltransferase
   CMP-N-acetyl-beta-neuraminate(2-) + alpha-N-acetylneuraminosyl-(2->3)-beta-D-galactosyl-(1->4)-beta-D-glucosylceramide(1-) ⇌ CMP + GD3 + proton  (cytosol)
   Genes: HMPREF9478_RS05560

3. CMP-N-acetylneuraminate:alpha-N-acetylneuraminyl-2,3-beta-D-galactoside alpha-2,8-N-acetylneuraminyltransferase
   alpha-N-Acetylneuraminyl-2,3-beta-D-galactosyl-R + CMP-N-acetyl-beta-neuraminate(2-) ⇌ alpha-N-Acetylneuraminyl-2,8-alpha-N-acetylneuraminyl-2,3-beta-D- galactosyl-R + CMP + proton  (cytosol)
   Genes: HMPREF9478_RS05560

4. Acylneuraminyl hydrolase
   N-acetylneuraminate + GT1b ⇌ GQ1 + Water  (cytosol)
   Genes: WP_005471972.1 or HMPREF9478_RS03325 or HMPREF9478_RS08765 or HMPREF9478_RS12150 or WP_005470080.1 or HMPREF9478_RS12155 or HMPREF9478_RS13230 or HMPREF9478_RS12125 or WP_005472730.1 or HMPREF9478_RS01650 or HMPREF9478_RS13255

5. Acylneuraminyl hydrolase
   N-acetylneuraminate + D-galactosyl-N-acylsphingosine + proton ⇌ N-Acetylneuraminyl-Galactosylceramide + Water  (cytosol)
   Genes: HMPREF9478_RS03325 or WP_005471972.1 or HMPREF9478_RS12150 or WP_005470080.1 or HMPREF9478_RS08765 or HMPREF9478_RS12155 or HMPREF9478_RS13230 or HMPREF9478_RS13255 or HMPREF9478_RS01650 or WP_005472730.1 or HMPREF9478_RS12125

6. D-Galactosyl-N-acetyl-D-galactosaminyl-(N-acetylneuraminyl)-D- galactosyl-D-glucosylceramide galactohydrolase
   ganglioside GM1 + Water ⇌ N-Acetyl-D-galactosaminyl-1,4-beta-N-acetylneuraminyl-2,3-alpha-D- galactosyl-1,4-beta-D-glucosylceramide + D-Galactose  (cytosol)
   Genes: WP_005472125.1 or HMPREF9478_RS06305 or HMPREF9478_RS05915 or WP_005471219.1 or HMPREF9478_RS04475 or HMPREF9478_RS05910 or WP_005471960.1 or HMPREF9478_RS09345 or WP_005471217.1 or WP_005470856.1 or HMPREF9478_RS08690 or HMPREF9478_RS11795 or HMPREF9478_RS03425